A pathway in Rattus norvegicus.

Interactions:
- Ifnar2 binds Ifnar1
- Ifnar1 leads to 3xIfnar2:Jak1:Ifnar1:Tyk2 complex (dashed line)
- Ifnar1 binds Gab2 {P}
- 3xIfnar2:Jak1:Ifnar1:Tyk2 complex leads to Zap70
- 3xIfnar2:Jak1:Ifnar1:Tyk2 complex binds Stat3
- 3xIfnar2:Jak1:Ifnar1:Tyk2 complex leads to Stat4
- 3xIfnar2:Jak1:Ifnar1:Tyk2 complex leads to Rel (dashed line)
- Zap70 binds Crkl
- Crkl leads to Stat5a {P}
- Stat3 binds Stat3
- Stat4 binds Stat3
- Stat4 binds GAS
- Rel binds NFkB
- Lck binds Zap70
- PRMT1 binds Ifnar1
- Socs1 inhibits Tyk2
- Tyk2 leads to Ifnar1
- Tyk2 leads to Stat5a {P}
- Tyk2 leads to Vav1 {P}
- Tyk2 leads to Cbl {P}
- Tyk2 leads to Stat2 {P}:Irf9:Stat4 {P} complex
- Tyk2 leads to Stat4 {P}
- Tyk2 binds STAT4
- Vav1 {P} leads to Rac1
- Rac1 modifies Rac1
- Rac1 leads to Map3k1 {P}
- Map3k1 {P} leads to Map2k6 {P}
- Map3k1 {P} leads to Map2k3 {P}
- Map2k6 {P} leads to Mapk14 {P}
- Mapk14 {P} leads to Rps6ka5 {P}
- Mapk14 {P} leads to Rps6ka4 {P}
- Rps6ka5 {P} leads to Creb1 {P}
- Creb1 {P} binds CREB
- Rps6ka4 {P} leads to Creb1 {P}
- Map2k3 {P} leads to Mapk14 {P}
- Cbl {P} binds Fyn {P}
- Cbl {P} binds Crkl {P}
- Crkl {P} binds Rapgef1
- Rapgef1 leads to RAP1A
- Stat4 {P} binds Stat4 {P}
- Stat4 {P} binds GAS
- STAT4 binds STAT4
- Socs3 inhibits 3xIfnar2:Jak1:Ifnar1:Tyk2 complex
- Ptpn11 inhibits Jak1
- Ptpn11 inhibits Stat2 {P}:Irf9:Stat4 {P} complex
- Jak1 binds Ifnar2
- Jak1 leads to (Irs1, Irs2 {P})
- Ifnar2 leads to Stat2 (dashed line)
- (Irs1, Irs2 {P}) binds Pik3r1
- Pik3r1 leads to Pik3r2 {P}
- Pik3r1 leads to Pik3cd
- Pik3r2 {P} leads to Pik3cd
- PI3K complex (Pik3cd:Pik3r1:Pik3r2 {P} complex) leads to Mtor
- Mtor leads to mTORC1 (Rptor:Mlst8:Mtor complex)
- mTORC1 (Rptor:Mlst8:Mtor complex) leads to Rps6kb1 {P}
- mTORC1 (Rptor:Mlst8:Mtor complex) inhibits Eif4ebp1 {P}
- Rps6kb1 {P} stimulates EIF4B
- Rps6kb1 {P} inhibits Pdcd4
- Rps6kb1 {P} leads to RPS6 {P}
- EIF4B leads to Eif4a1
- Eif4a1 leads to TRANSLATION INITIATION
- Pdcd4 inhibits Eif4a1
- RPS6 {P} leads to TRANSLATION INITIATION
- Eif4ebp1 {P} inhibits Eif4e
- Eif4e leads to TRANSLATION INITIATION
- GTP binds Rac1
- GDP binds Rac1
- Stat4 {P} binds Stat2 {P}
- Stat2 {P} binds Irf9
- Irf9 binds GAS
- Irf9 binds ISRE
- 2xStat3 complex binds GAS
- Pias3 inhibits Gamma activated sequence
- Pias1 inhibits GAS
- Pias1 inhibits ISRE

Also drawn, without a connecting line: Ptprc; Stat4; Stat3; Mapkap1; Ptpn6; Rack1; Crk {P}

Genes and proteins (53): Gab2, Crk, Cbl, Rapgef1, Rps6kb1, Ptpn6, Ifnar2, Jak1, Mapkap1, Crkl, Eif4e, Pias1, Eif4ebp1, Rptor, Pdcd4, Stat3, Irs1, Socs1, Socs3, Fyn, Ifnar1, Stat4, Stat2, Eif4b, Pik3cd, Rac1, Ptpn11, Map2k3, Zap70, Ptprc, Irf9, Pias3, Rps6ka4, Tyk2, Mtor, Mlst8, Eif4a1, Lck, Rel, Creb1, Stat5a, PRMT1, Map2k6, RAP1A, Irs2, Rps6ka5, Pik3r1, Vav1, Rps6, Map3k1, Rack1, Mapk14, Pik3r2

Metabolites: GTP (CHEBI:15996), GDP (CHEBI:17552)

This is the pathway: Interferon type I signaling
Organism: Rattus norvegicus. WikiPathways WP585.
This pathway was inferred from Homo sapiens pathway WP585.gpml (WP585_r137059) with a 94.0% conversion rate.
Classified as: Jak-Stat signaling pathway; immune response pathway

The type I IFNs (IFNα family, IFNβ, IFNω, IFNε and IFNκ) all bind to and signal via the type I IFN receptor complex. The type I receptor consists of two main IFNAR1, IFNAR2c receptor chains and other accessory proteins. The pathway above  (WP585) describes the Type I Interferon signaling pathways and shows both classical IFN signaling via the JAK-STAT pathway (dark lines) and other non-canonical IFN signaling pathways.


Proteins on this pathway have targeted assays available via the CPTAC Assay Portal.

Diagram labels: Type I IFNs; Type I IFN receptor complex; Trans-signaling; Negative regulators of IFN signaling; ISGF3 complex; Interferon stimulated response element; Negative regulators of IFN transcription
Notes on components:
- Ifnar1: INTERFERON RECEPTOR
- Ifnar2: INTERFERON RECEPTOR
Literature for components:
- Gab2 {P}: PMID 17604604
- Crk {P}: PMID 10428508
- Cbl {P}: PMID 8780698
- Ifnar2: PMID 7665574
- Jak1: PMID 8232552, 9305869
- Crkl {P}: PMID 9374471
- Pias1: PMID 9724754
- Irs1: PMID 7608146
- Socs1: PMID 9857039
- Fyn {P}: PMID 9196040
- Ifnar1: PMID 2153461
- Ptpn11: PMID 10022928, 8524272
- STAT4: PMID 10644731
- Tyk2: PMID 8628273
- Irs2 {P}: PMID 8550573
- Ifnar2: PMID 9295335, 1468582, 24696235
- Ifnar2: PMID 8181059, 8496154, 7665574
References:
- Schindler C et al. (1992) Interferon-dependent tyrosine phosphorylation of a latent cytoplasmic transcription factor. Science. PMID 1496401
- Farrar JD et al. (2000) Recruitment of Stat4 to the human interferon-alpha/beta receptor requires activated Stat2. J Biol Chem. PMID 10644731
- Uddin S et al. (1999) Activation of the p38 mitogen-activated protein kinase by type I interferons. J Biol Chem. PMID 10514501
- Fish EN et al. (1999) Activation of a CrkL-stat5 signaling complex by type I interferons. J Biol Chem. PMID 9872990
- Darnell JE Jr (1997) STATs and gene regulation. Science. PMID 9287210
- Samarajiwa SA et al. (2014) Soluble IFN receptor potentiates in vivo type I IFN signaling and exacerbates TLR4-mediated septic shock. J Immunol. PMID 24696235
- Müller M et al. (1993) The protein tyrosine kinase JAK1 complements defects in interferon-alpha/beta and -gamma signal transduction. Nature. PMID 8232552
- Platanias LC et al. (1996) The type I interferon receptor mediates tyrosine phosphorylation of insulin receptor substrate 2. J Biol Chem. PMID 8550573
- Platanias LC et al. (1999) CrkL and CrkII participate in the generation of the growth inhibitory effects of interferons on primary hematopoietic progenitors. Exp Hematol. PMID 10428508
- Uddin S et al. (1995) Interferon-alpha engages the insulin receptor substrate-1 to associate with the phosphatidylinositol 3'-kinase. J Biol Chem. PMID 7608146
- Fu XY (1992) A transcription factor with SH2 and SH3 domains is directly activated by an interferon alpha-induced cytoplasmic protein tyrosine kinase(s). Cell. PMID 1638633
- Song MM et al. (1998) The suppressor of cytokine signaling (SOCS) 1 and SOCS3 but not SOCS2 proteins inhibit interferon-mediated antiviral and antiproliferative activities. J Biol Chem. PMID 9857039
- Domanski P et al. (1995) Cloning and expression of a long form of the beta subunit of the interferon alpha beta receptor that is required for signaling. J Biol Chem. PMID 7665574
- Uddin S et al. (1996) Interaction of the c-cbl proto-oncogene product with the Tyk-2 protein tyrosine kinase. Biochem Biophys Res Commun. PMID 8780698
- Uddin S et al. (1997) Interaction of p59fyn with interferon-activated Jak kinases. Biochem Biophys Res Commun. PMID 9196040
- Baychelier F et al. (2007) Involvement of the Gab2 scaffolding adapter in type I interferon signalling. Cell Signal. PMID 17604604
- You M et al. (1999) Shp-2 tyrosine phosphatase functions as a negative regulator of the interferon-stimulated Jak/STAT pathway. Mol Cell Biol. PMID 10022928
- Owczarek CM et al. (1997) Cloning and characterization of soluble and transmembrane isoforms of a novel component of the murine type I interferon receptor, IFNAR 2. J Biol Chem. PMID 9295335
- Liu B et al. (1998) Inhibition of Stat1-mediated gene activation by PIAS1. Proc Natl Acad Sci U S A. PMID 9724754
- Burfoot MS et al. (1997) Janus kinase-dependent activation of insulin receptor substrate 1 in response to interleukin-4, oncostatin M, and the interferons. J Biol Chem. PMID 9305869
- David M et al. (1995) Differential regulation of the alpha/beta interferon-stimulated Jak/Stat pathway by the SH2 domain-containing tyrosine phosphatase SHPTP1. Mol Cell Biol. PMID 8524272
- Gutch MJ et al. (1992) Tyrosine phosphorylation is required for activation of an alpha interferon-stimulated transcription factor. Proc Natl Acad Sci U S A. PMID 1280824
- Novick D et al. (1994) The human interferon alpha/beta receptor: characterization and molecular cloning. Cell. PMID 8181059
- Yan H et al. (1996) Molecular characterization of an alpha interferon receptor 1 subunit (IFNaR1) domain required for TYK2 binding and signal transduction. Mol Cell Biol. PMID 8628273
- Asangani IA et al. (2008) MicroRNA-21 (miR-21) post-transcriptionally downregulates tumor suppressor Pdcd4 and stimulates invasion, intravasation and metastasis in colorectal cancer. Oncogene. PMID 17968323
- Uzé G et al. (1990) Genetic transfer of a functional human interferon alpha receptor into mouse cells: cloning and expression of its cDNA. Cell. PMID 2153461
- Colamonici OR et al. (1993) Identification of a novel subunit of the type I interferon receptor localized to human chromosome 21. J Biol Chem. PMID 8496154
- Liu X et al. (2011) MicroRNA-499-5p promotes cellular invasion and tumor metastasis in colorectal cancer by targeting FOXO4 and PDCD4. Carcinogenesis. PMID 21934092
- Beadling C et al. (1994) Activation of JAK kinases and STAT proteins by interleukin-2 and interferon alpha, but not the T cell antigen receptor, in human T lymphocytes. EMBO J. PMID 7988557
- Ahmad S et al. (1997) The type I interferon receptor mediates tyrosine phosphorylation of the CrkL adaptor protein. J Biol Chem. PMID 9374471
- Uddin S et al. (1997) The IRS-pathway operates distinctively from the Stat-pathway in hematopoietic cells and transduces common and distinct signals during engagement of the insulin or interferon-alpha receptors. Blood. PMID 9326223
- Novick D et al. (1992) Soluble interferon-alpha receptor molecules are present in body fluids. FEBS Lett. PMID 1468582